Organism: Oryza sativa ssp. japonica
Source: MapMan bin assignment (PLAZA 5.0)

Genes assigned to this bin (3):
- LOC4335426 (phototropin-2-like)
- LOC4349531 (phototropin-1B-like)
- LOC4351240 (phototropin-1A-like)

MapMan bin: External stimuli response > light > UV-A/blue light > phototropin-mediated photoperception > phototropin photoreceptor
Identifier: 26.1.2.2.1
Parent bin: External stimuli response > light > UV-A/blue light > phototropin-mediated photoperception
